# RNA polymerase - Aminobacterium sp. MB27-C1
KEGG pathway amiz03020
Organism: Aminobacterium sp. MB27-C1 (Prokaryotes > Bacteria > Synergistota > Aminobacterium)
Derived from the reference map by orthology, which does not show that the pathway is active here.
Class: Genetic Information Processing > Transcription

## Genes
  rpoB (RBH88_07190): DNA-directed RNA polymerase subunit beta [K03043; EC 2.7.7.6]
  rpoC (RBH88_07185): DNA-directed RNA polymerase subunit beta' [K03046; EC 2.7.7.6]
  RBH88_07005: DNA-directed RNA polymerase subunit alpha [K03040; EC 2.7.7.6]
  RBH88_02595: hydrogenase expression protein HypA/HybF [K03059; EC 2.7.7.6]
